Organism: Musa acuminata
Source: MapMan bin assignment (PLAZA 5.0)

Genes assigned to this bin (4):
Ma01_g23560, Ma01_g23570, Ma06_g32180, Ma09_g27680

MapMan bin: Protein translocation > chloroplast > inner envelope TIC translocation system > regulatory factor (Tic22)
Identifier: 23.1.3.6
Parent bin: Protein translocation > chloroplast > inner envelope TIC translocation system
